MapMan bin: Cell cycle organisation > organelle division > plastid division > FtsZ ring placement > MinD-interacting factor (MCD1)
Species: Cucumis sativus L.
Database: MapMan bin assignment (PLAZA 5.0)
Identifier: 13.6.1.2.2
Parent bin: Cell cycle organisation > organelle division > plastid division > FtsZ ring placement

Genes assigned to this bin (1):
- CsaV3_4G037540
